Ligand: CXCL16
Organism: Sus scrofa
Protein name: C-X-C motif chemokine 16

Receptors in cell-cell communication lists:
CXCR6: listed by ConnectomeDB2025; inferred from the human pair; PMID 11017100, 11290797, 14625285, 15128749